A KEGG organism pathway
Organism: Yersinia pestis CO92 (biovar Orientalis) (Prokaryotes > Bacteria > Enterobacteria > Yersinia)
Derived from the reference map by orthology, which does not show that the pathway is active here.

Reactions:
- 5-Hydroxy-L-tryptophan => Serotonin. 5-Hydroxy-L-tryptophan <=> Serotonin + CO2 (R02701, EC 4.1.1.28). Catalysed by aromatic-L-amino-acid/L-tryptophan decarboxylase: YPO1193.
- L-Tryptophan => Tryptamine. L-Tryptophan <=> Tryptamine + CO2 (R00685, EC 4.1.1.105, 4.1.1.28). Catalysed by aromatic-L-amino-acid/L-tryptophan decarboxylase: YPO1193.
- 3-Hydroxyanthranilate => Cinnavalininate. 2 3-Hydroxyanthranilate + 4 Oxygen <=> Cinnavalininate + 2 Superoxide + 2 Hydrogen peroxide + 2 H+ (R02670, EC 1.11.1.21, 1.11.1.6). Catalysed by catalase: katA (YPO1207); catalase-peroxidase: katY (YPO3319).
- 2-Oxoadipate => Glutaryl-CoA. 2-Oxoadipate + CoA + NAD+ <=> Glutaryl-CoA + CO2 + NADH + H+ (R01933, EC 1.2.1.-). Catalysed by dihydrolipoyl dehydrogenase: YPO3917, lpd (YPO3417); 2-oxoglutarate dehydrogenase E2 component (dihydrolipoamide succinyltransferase): sucB (YPO1114).
- Crotonoyl-CoA => (S)-3-Hydroxybutanoyl-CoA. (S)-3-Hydroxybutanoyl-CoA <=> Crotonoyl-CoA + H2O (R03026, EC 4.2.1.17). Catalysed by 3-hydroxyacyl-CoA dehydrogenase / enoyl-CoA hydratase / 3-hydroxybutyryl-CoA epimerase: faoA (YPO2747); 3-hydroxyacyl-CoA dehydrogenase / enoyl-CoA hydratase / 3-hydroxybutyryl-CoA epimerase / enoyl-CoA isomerase: fadB (YPO3766).
- (S)-3-Hydroxybutanoyl-CoA => Acetoacetyl-CoA. (S)-3-Hydroxybutanoyl-CoA + NAD+ <=> Acetoacetyl-CoA + NADH + H+ (R01975, EC 1.1.1.35). Catalysed by 3-hydroxyacyl-CoA dehydrogenase / enoyl-CoA hydratase / 3-hydroxybutyryl-CoA epimerase: faoA; 3-hydroxyacyl-CoA dehydrogenase / enoyl-CoA hydratase / 3-hydroxybutyryl-CoA epimerase / enoyl-CoA isomerase: fadB.
- 5-Hydroxykynurenine => 5-Hydroxykynurenamine. 5-Hydroxykynurenamine + CO2 <=> 5-Hydroxykynurenine (R04909, EC 4.1.1.28). Catalysed by aromatic-L-amino-acid/L-tryptophan decarboxylase: YPO1193.

Compounds on the reference map, across all species:
Acetyl-CoA; L-Tryptophan; Anthranilate; 2-Oxoadipate; L-Kynurenine; Indolepyruvate; Acetoacetyl-CoA; Tryptamine; Indole; Glutaryl-CoA; 3-Hydroxyanthranilate; Indole-3-acetaldehyde; 5-Hydroxy-L-tryptophan; Serotonin; Crotonoyl-CoA; Indole-3-acetate; Indole-3-ethanol; N-Acetylserotonin; 7,8-Dihydroxykynurenate; (S)-3-Hydroxybutanoyl-CoA; 7,8-Dihydro-7,8-dihydroxykynurenate; 4-(2-Aminophenyl)-2,4-dioxobutanoate; Melatonin; 4-Hydroxy-2-quinolinecarboxylic acid; 2-Aminophenol; 2-Aminophenoxazin-3-one; N-Acetylisatin; 2-Aminomuconate; N-Acetylindoxyl; Xanthurenic acid; (Indol-3-yl)acetamide; L-Formylkynurenine; 2,3-Dihydroxyindole; Indole-3-acetaldehyde oxime; 3-Indoleacetonitrile; 3-Hydroxy-L-kynurenine; (Indol-3-yl)glycolaldehyde; gamma-Oxalocrotonate; 2-Formylaminobenzaldehyde; Quinolinate; 2-Aminomuconate semialdehyde; 2-Amino-3-carboxymuconate semialdehyde; 5-Hydroxyindoleacetaldehyde; 5-Hydroxyindoleacetate; 3-Hydroxykynurenamine; 4,8-Dihydroxyquinoline; 5-Hydroxykynurenamine; 4,6-Dihydroxyquinoline; Cinnavalininate; 5-(3'-Carboxy-3'-oxopropenyl)-4,6-dihydroxypicolinate; Formyl-N-acetyl-5-methoxykynurenamine; 6-Hydroxymelatonin; 3-Methylindolepyruvate; 4-(2-Amino-3-hydroxyphenyl)-2,4-dioxobutanoate; 5-Hydroxyindolepyruvate; Formyl-5-hydroxykynurenamine; 5-Hydroxy-N-formylkynurenine; 5-Hydroxykynurenine; 4-(2-Amino-5-hydroxyphenyl)-2,4-dioxobutanoate; Formylanthranilate; 5-(2'-Formylethyl)-4,6-dihydroxypicolinate; 5-(2'-Carboxyethyl)-4,6-dihydroxypicolinate; 5-(3'-Carboxy-3'-oxopropyl)-4,6-dihydroxypicolinate; Indoxyl; 5-Methoxytryptamine; 5-Methoxyindoleacetate; 6-Hydroxykynurenate; 8-Methoxykynurenate; 3-Methoxyanthranilate; 5-Hydroxyindoleacetylglycine; 3-Methyldioxyindole; 2-Formaminobenzoylacetate; Glucobrassicin; N-Methylserotonin; N-Methyltryptamine; Skatole; Picolinic acid; Indolylmethylthiohydroximate; Indolylmethyl-desulfoglucosinolate; S-(Indolylmethylthiohydroximoyl)-L-cysteine; N-Hydroxyl-tryptamine; (R)-(Indol-3-yl)lactate; 2-Oxoindole-3-acetate

Name of this pathway: Tryptophan metabolism - Yersinia pestis CO92 (biovar Orientalis)
KEGG pathway ype00380
Class: Metabolism > Amino acid metabolism

Related pathways:
- Glycolysis / Gluconeogenesis; Benzoate degradation; Phenylalanine, tyrosine and tryptophan biosynthesis; Aminobenzoate degradation; Nicotinate and nicotinamide metabolism
